Organism: Panicum hallii
Source: PhalliiCyc enzyme list, placed on PMN pathways by enzyme name (computationally predicted pathway/genome database)

Reactions in order:
1. β-L-arabinopyranose + ATP => β-L-arabinose 1-phosphate + ADP + H+ (EC 2.7.1.46)
   enzyme: arabinose kinase, encoded by Pahal.2G035650, Pahal.4G023700, Pahal.1G032400
2. H+ + β-L-arabinose 1-phosphate + UTP => UDP-β-L-arabinopyranose + diphosphate (EC 2.7.7.37)
   no enzyme is linked to this step in the database

Genes (3): Pahal.2G035650, Pahal.4G023700, Pahal.1G032400

This is the pathway UDP-β-L-arabinose biosynthesis II (from β-L-arabinose)

Identifier: PWY-82
Synonyms: UDP-L-arabinose biosynthesis (salvage pathway)
Pathway class: UDP-sugar Biosynthesis
Evidence in the reference record: experimental
References: PMID 14426659, 10517829, 15326166

Summary (from the reference record of this pathway):
General Information: L-Arabinose, the 4-epimer of D-xylose, is a monosaccharide found primarily in plants. It is mainly present in cell wall polymers such as pectic (rhamnogalacturonan I, rhamnogalacturonan II) and hemicellulosic (xylan, xyloglucan) components, as well as in the glycosyl-moieties of proteins such as arabinogalactan proteins and extensions [PMID 10517829, 10640355]. Although little is known of the incorporation of arabinose into these polymers or the contribution of the arabinosyl-substituents to the functions of the wall polymers, it has been demonstrated that arabinose-containing polymers are derived from UDP-L-arabinose, the activated sugar used by arabinosyltransferases. The formation of UDP-L-arabinose occurs via two routes: a) a salvage pathway leading to the formation of UDP-L-arabinose from free arabinose (this pathway), and b) a de novo synthesis route involving the epimerisation of UDP-D-xylose by a UDP-D-xylose 4-epimerase (UDP-β-L-arabinose biosynthesis I (from UDP-α-D-xylose)). In plants, the primary role of the sugar salvage pathways is presumed to be in the recycling of sugars derived from the turnover of macromolecules such as polysaccharides, galactolipids and proteoglycans, which have sugar components. Key Notes on the Enzymes: Numerous bacterial, fungal, and mammalian sugar kinase genes have been isolated and have led to the identification of three evolutionarily distinct gene families: hexokinase, ribokinase and galactokinase families. In plants, few enzymes of the galactokinase have been described: both galactokinase and arabinokinase activities have been reported in cell-free preparations from seedlings of Phaseolus aureus [PMID 14426659, 165743]; additionally, the Arabidopsis thaliana ARA1 gene encoding an arabinose kinase (its activity was detected in crude extracts) has been cloned. The formation of UDP-L-arabinose at the end of the salvage pathway is achieved by a UDP-L-arabinose pyrophosphorylase. An enzyme with such activity has been purified from pea sprouts. This enzyme (USP for 'UDP-sugar pyrophosphorylase') was shown to have a broad range of monosaccharide substrates [PMID 15326166]. Important Note: In cell wall the majority of arabinose is in a furanose, not pyranose, configuration.
